Clusters of the STRING functional association network
Organism: Pyrobaculum islandicum DSM 4184
Each line gives the genes, then the name.

PISL_RS01685, nuoH, ndhC, PISL_RS01700, PISL_RS01705 -> Oxidoreductase activity, acting on NAD(P)H
PISL_RS00165, thrB, PISL_RS00650, PISL_RS00740, PISL_RS00750, PISL_RS01395, PISL_RS01410, asd, PISL_RS01420, thrC, lysY, lysZ, PISL_RS01450, argH, PISL_RS02045, glmS, ahcY, PISL_RS03975, PISL_RS04535, PISL_RS04685, PISL_RS05060, ilvA, PISL_RS05910, PISL_RS06005, hisH, hisI, PISL_RS06225, hisG, hisE, hisD, hisF, hisB, PISL_RS06255, lysK, PISL_RS07445, PISL_RS08325, PISL_RS08855, PISL_RS09045, aroC, aroE, PISL_RS09085, PISL_RS09115, aroB, aroF, PISL_RS09170, aroD, PISL_RS09195, aroK, argF, PISL_RS09295, PISL_RS09300, PISL_RS09320, PISL_RS09390, trpA, PISL_RS09855, PISL_RS09860, trpD, trpB, trpF, lysJ -> Biosynthesis of amino acids
PISL_RS00650, PISL_RS01395, PISL_RS03975, PISL_RS04685, ilvA, PISL_RS05910, PISL_RS06005, hisH, hisI, PISL_RS06225, hisG, hisE, hisD, hisF, hisB, PISL_RS06255, PISL_RS07445, aroC, aroE, PISL_RS09115, aroB, aroF, PISL_RS09170, aroD, PISL_RS09195, aroK, PISL_RS09390, trpA, PISL_RS09855, PISL_RS09860, trpD, trpB, trpF -> Phenylalanine, tyrosine and tryptophan biosynthesis, and Histidine metabolism
PISL_RS00650, PISL_RS01395, ilvA, PISL_RS06005, hisH, hisI, PISL_RS06225, hisG, hisE, hisD, hisF, hisB, PISL_RS06255, PISL_RS09390, trpA, PISL_RS09855, PISL_RS09860, trpD, trpB, trpF -> Histidine metabolism, and Tryptophan metabolic process
PISL_RS06005, hisH, hisI, PISL_RS06225, hisG, hisE, hisD, hisF, hisB, PISL_RS06255 -> Histidine metabolism
hisH, hisI, hisD, hisF, PISL_RS06255 -> Histidine metabolism
PISL_RS00650, PISL_RS01395, PISL_RS09855, PISL_RS09860, trpD, trpF -> Tryptophan metabolic process
PISL_RS03975, PISL_RS04685, PISL_RS05910, PISL_RS07445, aroC, aroE, PISL_RS09115, aroB, aroF, PISL_RS09170, aroD, PISL_RS09195, aroK -> Phenylalanine, tyrosine and tryptophan biosynthesis
aroC, aroE, PISL_RS09115, aroB, aroD -> Chorismate metabolic process
PISL_RS03975, PISL_RS04685, PISL_RS05910, PISL_RS07445, PISL_RS09170, PISL_RS09195 -> Novobiocin biosynthesis, and Asparagine synthase
PISL_RS00165, thrB, PISL_RS00740, PISL_RS00750, PISL_RS01410, asd, PISL_RS01420, thrC, lysY, lysZ, PISL_RS01450, argH, PISL_RS02045, glmS, ahcY, PISL_RS04535, PISL_RS05060, lysK, PISL_RS08325, PISL_RS08855, PISL_RS09045, PISL_RS09085, argF, PISL_RS09295, PISL_RS09300, PISL_RS09320, lysJ -> Glutamine family amino acid metabolic process, and Threonine biosynthetic process
PISL_RS00165, thrB, PISL_RS01410, asd, PISL_RS01420, thrC, lysY, lysZ, PISL_RS01450, argH, ahcY, PISL_RS04535, lysK, PISL_RS08325, PISL_RS08855, PISL_RS09045, PISL_RS09085, argF, lysJ -> Arginine metabolic process, and Threonine biosynthetic process
PISL_RS00165, thrB, PISL_RS01410, asd, PISL_RS01420, thrC, ahcY, PISL_RS04535, PISL_RS08855, PISL_RS09045 -> Threonine biosynthetic process, and Sulfur amino acid metabolic process
PISL_RS00165, ahcY, PISL_RS04535, PISL_RS08855, PISL_RS09045 -> Sulfur amino acid metabolic process
thrB, PISL_RS01410, asd, PISL_RS01420, thrC -> Threonine biosynthetic process
lysY, lysZ, PISL_RS01450, argH, lysJ -> Arginine biosynthetic process via ornithine
PISL_RS02045, PISL_RS05060, PISL_RS09295, PISL_RS09300, PISL_RS09320 -> Glutamate metabolic process, and Glutamine amidotransferase domain
purK, purE, purL, PISL_RS00540, purN, folD, purC, purD, PISL_RS00565, purQ, PISL_RS00575, PISL_RS00580, surE, PISL_RS01830, PISL_RS01915, pyrI, pyrE, PISL_RS02610, PISL_RS02700, pyrH, PISL_RS02815, guaA, surE-2, PISL_RS05470, pyrB, glyA, carA, carB, tmk, purA, purB, upp, adkA, PISL_RS11060, thyX, PISL_RS09525, PISL_RS10125 -> Nucleoside monophosphate metabolic process
purK, purE, purL, PISL_RS00540, purN, purC, purD, PISL_RS00565, purQ, PISL_RS00575, PISL_RS00580, surE, pyrI, pyrE, PISL_RS02610, pyrH, guaA, surE-2, PISL_RS05470, pyrB, carA, carB, purA, purB, upp, PISL_RS09525, PISL_RS10125 -> Ribonucleoside monophosphate metabolic process
purK, purE, purL, PISL_RS00540, purN, purC, purD, PISL_RS00565, purQ, PISL_RS00575, PISL_RS00580, surE, pyrH, guaA, surE-2, purA, purB, upp, PISL_RS09525 -> Purine nucleoside monophosphate metabolic process, and UMP catabolic process
purK, purE, purL, purN, purC, purD, PISL_RS00565, purQ, PISL_RS00575, PISL_RS00580 -> IMP metabolic process
purL, purN, PISL_RS00565, purQ, PISL_RS00580 -> Phosphoribosylformylglycinamidine synthase activity, and Cyclo-ligase activity
surE, guaA, surE-2, purA, purB, PISL_RS09525 -> UMP catabolic process, and De novo AMP biosynthetic process
pyrE, PISL_RS02610, PISL_RS05470, carA, carB, PISL_RS10125 -> De novo UMP biosynthetic process
PISL_RS01830, PISL_RS01915, PISL_RS02700, PISL_RS02815, tmk, adkA -> Nucleoside monophosphate kinase activity, and Cobalamin binding
PISL_RS00465, PISL_RS01960, gch3, PISL_RS01970, PISL_RS01975, ribH, PISL_RS03175, PISL_RS03475, pyrG, PISL_RS04770, cyaB, PISL_RS08355, PISL_RS11045, PISL_RS08555, dcd, ribC -> Mixed, incl. Riboflavin metabolic process, and Nucleoside triphosphate biosynthetic process
PISL_RS00465, gch3, PISL_RS03175, PISL_RS03475, pyrG, PISL_RS04770, cyaB, PISL_RS08355, PISL_RS08555, dcd -> Nucleoside triphosphate biosynthetic process, and HIT-like superfamily
PISL_RS03175, PISL_RS03475, pyrG, PISL_RS08355, dcd -> Nucleotide metabolism, and CTP metabolic process
PISL_RS01960, PISL_RS01970, PISL_RS01975, ribH, PISL_RS11045, ribC -> Riboflavin metabolic process
modD, cobB, PISL_RS01990, PISL_RS02175, tsaA, PISL_RS02495, PISL_RS11615, PISL_RS02505, PISL_RS02510, cc1, PISL_RS03795, cobB-2, PISL_RS04625, nadE, PISL_RS07450, nadE-2, PISL_RS07460, PISL_RS07465, PISL_RS07470, PISL_RS07475, PISL_RS08035, PISL_RS09090, PISL_RS09095, PISL_RS09100, PISL_RS09540, PISL_RS09545, PISL_RS10155 -> Mixed, incl. Nicotinate and nicotinamide metabolism, and Carbon-nitrogen hydrolase
modD, cobB, PISL_RS01990, PISL_RS02175, tsaA, PISL_RS03795, cobB-2, PISL_RS04625, nadE, PISL_RS07450, nadE-2, PISL_RS07460, PISL_RS07465, PISL_RS07470, PISL_RS07475, PISL_RS08035, PISL_RS09540, PISL_RS09545, PISL_RS10155 -> Mixed, incl. Nicotinate and nicotinamide metabolism, and Carbon-nitrogen hydrolase
modD, cobB, PISL_RS01990, PISL_RS03795, cobB-2, PISL_RS04625, nadE, nadE-2, PISL_RS08035, PISL_RS10155 -> Nicotinamide nucleotide biosynthetic process
cobB, cobB-2, PISL_RS04625, nadE-2, PISL_RS08035 -> Nicotinate and nicotinamide metabolism
PISL_RS07450, PISL_RS07460, PISL_RS07465, PISL_RS07470, PISL_RS07475 -> Mixed, incl. Phosphoprotein, and Glycosyl transferase family 2
PISL_RS02495, PISL_RS11615, PISL_RS02505, PISL_RS02510, cc1 -> Mixed, incl. Damaged DNA binding, and GNAT domain
PISL_RS00285, PISL_RS00725, PISL_RS00730, PISL_RS00735, PISL_RS02545, PISL_RS04060, PISL_RS04065, PISL_RS04785, PISL_RS04995, PISL_RS05000, PISL_RS05005, PISL_RS05015, PISL_RS05090, PISL_RS05095, PISL_RS05100, PISL_RS05105, PISL_RS05460, PISL_RS05595, PISL_RS05600, PISL_RS05755, PISL_RS05825, malQ, PISL_RS07650, PISL_RS07655, PISL_RS07660, PISL_RS07665, PISL_RS07670, PISL_RS07675, PISL_RS07680, PISL_RS07685, PISL_RS07690, PISL_RS07695, PISL_RS07700, PISL_RS11185, PISL_RS07710, PISL_RS07715, PISL_RS07720, PISL_RS07725, PISL_RS07730, PISL_RS11560, PISL_RS07745, PISL_RS07750, PISL_RS08080, PISL_RS08340, PISL_RS08760, PISL_RS08990, PISL_RS09000, PISL_RS09110, malA, PISL_RS09475, PISL_RS10075, PISL_RS10135 -> Mixed, incl. Carbohydrate metabolic process, and Glycosyl transferases group 1
PISL_RS00285, PISL_RS02545, PISL_RS04060, PISL_RS04065, PISL_RS04785, PISL_RS04995, PISL_RS05000, PISL_RS05005, PISL_RS05015, PISL_RS05090, PISL_RS05095, PISL_RS05100, PISL_RS05105, PISL_RS05460, PISL_RS05595, PISL_RS05600, PISL_RS05755, PISL_RS05825, malQ, PISL_RS07650, PISL_RS07655, PISL_RS07660, PISL_RS07665, PISL_RS07670, PISL_RS07675, PISL_RS07680, PISL_RS07685, PISL_RS07690, PISL_RS07695, PISL_RS07700, PISL_RS11185, PISL_RS07710, PISL_RS07715, PISL_RS07720, PISL_RS07725, PISL_RS07730, PISL_RS11560, PISL_RS07745, PISL_RS07750, PISL_RS08080, PISL_RS08340, PISL_RS08760, PISL_RS09110, malA, PISL_RS09475, PISL_RS10075, PISL_RS10135 -> Mixed, incl. Carbohydrate metabolic process, and Nucleotidyl transferase domain
PISL_RS02545, PISL_RS04785, PISL_RS05460, PISL_RS05595, PISL_RS05600, PISL_RS05755, PISL_RS05825, PISL_RS07650, PISL_RS07655, PISL_RS07660, PISL_RS07665, PISL_RS07670, PISL_RS07675, PISL_RS07680, PISL_RS07685, PISL_RS07690, PISL_RS07695, PISL_RS07700, PISL_RS11185, PISL_RS07710, PISL_RS07715, PISL_RS07720, PISL_RS07725, PISL_RS07730, PISL_RS11560, PISL_RS08080, PISL_RS08340, PISL_RS09110, PISL_RS09475 -> Mixed, incl. Amino sugar and nucleotide sugar metabolism, and Glycosyl transferase, family 1
PISL_RS04785, PISL_RS05460, PISL_RS05755, PISL_RS07650, PISL_RS07655, PISL_RS07660, PISL_RS07665, PISL_RS07670, PISL_RS07675, PISL_RS07680, PISL_RS07685, PISL_RS07690, PISL_RS07695, PISL_RS07700, PISL_RS11185, PISL_RS07710, PISL_RS07715, PISL_RS07720, PISL_RS07725, PISL_RS07730, PISL_RS08340, PISL_RS09110 -> Amino sugar and nucleotide sugar metabolism, and Glycosyl transferase, family 1
PISL_RS07655, PISL_RS07660, PISL_RS07665, PISL_RS07670, PISL_RS07680, PISL_RS07685, PISL_RS07690, PISL_RS07695, PISL_RS07700, PISL_RS11185, PISL_RS07710, PISL_RS07715 -> Mixed, incl. Glycosyl transferase, family 1, and Methyltransferase FkbM domain
